Organism: Streptomyces cadmiisoli. Proteins placed by automatic annotation (unreviewed entries).

Other members. Genes: pafA (DN051_30450, A0A2Z4J5U8)

Pathway: protein pupylation (protein modification) in Streptomyces cadmiisoli.
